2596942.3 (emmamglass/ProbioticsAndWomensHealth): Cysteine and methionine metabolism
Organism: Enorma shizhengliae
25 reactions and 23 genes.
The model file names no subsystems; reactions are grouped by the subsystem or pathway that their identifiers have in BiGG, VMH, KEGG or MetaCyc, so a group may be only a fragment of its pathway.
The model names genes by KEGG entries, such as caer:CSV91_01260. These are probably homologs, not this organism's own genes.

reaction | equation | compartment | EC | gene rule | PMID
rxn02228_c: 3-Mercaptolactate:NAD+ oxidoreductase | 3-Mercaptolactate + NAD <=> Mercaptopyruvate + NADH + H+ | cytosol | 1.1.1.27 | caer:CSV91_01260 | -
rxn34671_c: CGT | L-Glutamate + Mercaptopyruvate <=> L-Cysteine + 2-Oxoglutarate | cytosol | 2.6.1.1, 2.6.1.3 | thq:T2812B_07765 or caer:CSV91_07405 | -
rxn33740_c: L-Cysteate:2-oxoglutarate aminotransferase | L-Cysteate + 2-Oxoglutarate <=> 3-Sulfopyruvate + L-Glutamate | cytosol | 2.6.1.1 | thq:T2812B_07765 or caer:CSV91_07405 | -
rxn33295_c: 3-Sulfino-L-Alanine:2-Oxoglutarate Aminotransferase | 3-Sulfinoalanine + 2-Oxoglutarate <=> 3-Sulfinopyruvate + L-Glutamate | cytosol | 2.6.1.1 | thq:T2812B_07765 or caer:CSV91_07405 | -
rxn32249_c: 2-keto-4-methylthiobutyrate transamination | 4-methylthio 2-oxobutyrate + L-Glutamate <=> 2-Oxoglutarate + L-Methionine | cytosol | 2.6.1.5, 2.6.1.57 | mdv:C5Q96_00430 | -
rxn28979_c: Methionine Adenosyltransferase | H2O + ATP + L-Methionine => Phosphate + PPi + S-Adenosyl-L-methionine + H+ | cytosol | 2.5.1.6 | caer:CSV91_02750 | -
rxn35283_c: DNA (cytosine-5-)-methyltransferase | S-Adenosyl-L-methionine + DNA cytosine <=> S-Adenosyl-homocysteine + DNA 5-methylcytosine + H+ | cytosol | 2.1.1.37 | rter:IDM49_00655 or banl:BLAC_02915 or amij:EQM06_00700 | -
rxn00143_c: S-Adenosyl-L-homocysteine homocysteinylribohydrolase | H2O + S-Adenosyl-homocysteine <=> S-Ribosylhomocysteine + Adenine | cytosol | 3.2.2.9 | caer:CSV91_05995 | -
rxn30734_c: 5'-methylthioadenosine nucleosidase | 5-Methylthioadenosine + H2O <=> 5-Methylthio-D-ribose + Adenine | cytosol | 3.2.2.16, 3.2.2.9 | caer:CSV91_05995 | -
rxn14169_c: S-(5-deoxy-D-ribos-5-yl)-L-homocysteine homocysteine-lyase[(4S)-4,5-dihydroxypentan-2,3-dione-forming] | S-Ribosylhomocysteine => N-(3-Oxododecanoyl)homoserine lactone + Homocysteine | cytosol | 4.4.1.21 | caer:CSV91_08205 | -
rxn35345_c: 5-Methyltetrahydrofolate:L-homocysteine S-methyltransferase | Homocysteine + 5-Methyltetrahydrofolate <=> L-Methionine + Tetrahydrofolate | cytosol | 2.1.1.13 | caer:CSV91_09650 or caer:CSV91_06920 or eel:EUBELI_01383 | -
rxn33298_c: O-Acetyl-L-Homoserine Succinate-Lyase (Adding Cysteine) | O-Acetyl-L-homoserine + L-Cysteine => Acetate + H+ + Cystathionine | cytosol | 2.5.1.48 | cgo:Corgl_0816 | -
rxn28045_c: O-Succinylhomoserine (Thiol)-Lyase | L-Cysteine + O-Succinyl-L-homoserine => (2R)-2-azaniumyl-4-{[(2R)-2-azaniumyl-2-carboxylatoethyl]sulfanyl}butanoate + Succinate + H+ | cytosol | 2.5.1.48, 4.2.99.9 | cgo:Corgl_0816 | -
rxn30634_c: Beta-cystathionase | H2O + (2R)-2-azaniumyl-4-{[(2R)-2-azaniumyl-2-carboxylatoethyl]sulfanyl}butanoate => NH3 + Pyruvate + Homocysteine | cytosol | 4.4.1.8 | pcat:Pcatena_11830 | -
rxn01735_c: L-Cystine L-Cysteine-Lyase (Deaminating) | L-Cystine + H2O <=> Thiocysteine + NH3 + Pyruvate | cytosol | 4.4.1.1, 4.4.1.8 | pcat:Pcatena_11830 | -
rxn33352_c: L-Cysteine Hydrogen-Sulfide-Lyase (Deaminating; Pyruvate-Forming) | H2O + L-Cysteine => H2S + NH3 + Pyruvate + H+ | cytosol | 4.1.99.1, 4.4.1.1, 4.4.1.28 | mfe:Mefer_1194 or pcat:Pcatena_11830 | -
rxn35281_c: O-Acetyl-L-Homoserine:Hydrogen Sulfide S-(3-Amino-3-Carboxypropyl)Transferase | H2S + O-Acetyl-L-homoserine => Acetate + Homocysteine | cytosol | 2.5.1.49, 4.2.99.10 | aeq:AEQU_1955 or shi:Shel_15030 | -
rxn32343_c: Cysteine Synthase | H2S + O-Acetyl-L-serine => Acetate + L-Cysteine | cytosol | 2.5.1.47, 2.5.1.65 | caer:CSV91_04475 | -
rxn00426_c: L-Serine hydro-lyase (deaminating) | L-Serine <=> Dehydroalanine + H2O | cytosol | 4.3.1.17 | cgo:Corgl_1082 | -
rxn33981_c: Homoserine O-Succinyltransferase | Succinyl-CoA + L-Homoserine => CoA + O-Succinyl-L-homoserine | cytosol | 2.3.1.46 | caer:CSV91_08860 | -
rxn27994_c: METBALT-RXN | O-Succinyl-L-homoserine + H2O => Succinate + NH3 + H+ + 2-Oxobutyrate | cytosol | 2.5.1.48, 4.3.1.- | cgo:Corgl_0816 | -
rxn01303_c: Acetyl-CoA:L-homoserine O-acetyltransferase | Acetyl-CoA + L-Homoserine => CoA + O-Acetyl-L-homoserine | cytosol | 2.3.1.31 | caer:CSV91_08860 | -
rxn27109_c: Serine Acetyltransferase | Acetyl-CoA + L-Serine <=> CoA + O-Acetyl-L-serine | cytosol | 2.3.1.30 | caer:CSV91_07280 | -
rxn28988_c: Putrescine Aminopropyltransferase | Putrescine + S-Adenosylmethioninamine <=> Spermidine + H+ + 5-Methylthioadenosine | cytosol | 2.5.1.16 | cgo:Corgl_0597 | -
rxn34576_c: S-Adenosylmethioninamine:Spermidine 3-Aminopropyltransferase | Spermine + H+ + 5-Methylthioadenosine <=> Spermidine + S-Adenosylmethioninamine | cytosol | 2.5.1.16, 2.5.1.22 | cgo:Corgl_0597 | -

Genes: caer:CSV91_01260, thq:T2812B_07765, caer:CSV91_07405, rter:IDM49_00655, banl:BLAC_02915, amij:EQM06_00700, caer:CSV91_05995, cgo:Corgl_0816, mfe:Mefer_1194, pcat:Pcatena_11830, caer:CSV91_02750, caer:CSV91_09650, caer:CSV91_06920, eel:EUBELI_01383, aeq:AEQU_1955, shi:Shel_15030, mdv:C5Q96_00430, caer:CSV91_08205, caer:CSV91_04475, cgo:Corgl_0597, cgo:Corgl_1082, caer:CSV91_08860, caer:CSV91_07280